Organism: Palleronia caenipelagi. Proteins placed by automatic annotation (unreviewed entries).

Sub-pathway: acetyl-CoA from acetate
Step 1 of 2: acetate kinase (EC 2.7.2.1). Genes: ackA (FEV53_12195, A0A547PUT5)
  acetate + ATP = acetyl phosphate + ADP [RHEA:11352]

Pathway: acetyl-CoA biosynthesis (metabolic intermediate biosynthesis) in Palleronia caenipelagi.
